Organism: Aquilegia oxysepala
Source: MapMan bin assignment (PLAZA 5.0)

Genes assigned to this bin (1):
- Aqoxy3G03677

MapMan bin: Cellular respiration > oxidative phosphorylation > NADH dehydrogenase complex > non-core modules > alpha subcomplex > component NDUFA7
Identifier: 2.4.1.4.1.6
Parent bin: Cellular respiration > oxidative phosphorylation > NADH dehydrogenase complex > non-core modules > alpha subcomplex
